Type III secretion system in Cupriavidus necator N-1

Genome GCF_000219215.1 (Betaproteobacteria); 6 of 37 orthologous groups present.

- FlgN, Flagellar biosynthesis/type III secretory pathway chaperone FlgN (COG3418): CNE_RS19330 (WP_013951954.1, 153 aa)
- MltE, Lytic murein transglycosylase or regulatory protein (may contain LysM/invasin domain), includes type III secretion system proteins IagB/IpgF/YsaH (COG0741): CNE_RS01195 (WP_013955330.1, 650 aa), CNE_RS04525 (WP_013955959.1, 254 aa), CNE_RS12450 (WP_013957465.1, 265 aa), CNE_RS13430 (WP_013957648.1, 352 aa), CNE_RS15535 (WP_013958050.1, 247 aa), CNE_RS38485 (WP_013954465.1, 149 aa)
- SctL, Flagellar biosynthesis/Type III secretion system stator protein FliH/YscL/OrgB/HrpE, SctL family (COG1317): CNE_RS29465 (WP_013953955.1, 272 aa)
- SctN, Flagellar biosynthesis/Type III secretion system ATPase FliI/YscN/InvC/EscN, SctN family (COG1157): CNE_RS29470 (WP_013953956.1, 491 aa)
- SctQ, Flagellar biosynthesis/Type III secretion system protein FliN/YscQ/SpaO/HrcQ, SctQ family (COG1886): CNE_RS20605 (WP_013952211.1, 149 aa)
- YlqH, Type III secretion system substrate exporter, FlhB-like (COG2257): CNE_RS29445 (WP_013953951.1, 97 aa)
Not found in this genome: LcrH (COG6021), LcrQ (COG6030), SctA (COG6009), SctB (COG6010), SctD (COG6011), SctE (COG5613), SctF (COG6012), SctG (COG3126), SctI (COG6013), SctJ (COG4669), SctK (COG6014), SctO (COG6015), SctP (COG6016), SctR (COG4790), SctS (COG4794), SctT (COG4791), SctU (COG4792), SctV (COG4789), SctW (COG6017), SycN (COG6023), TyeA (COG6024), YopE (COG6025), YopH (COG5599), YopM (COG4886), YopP (COG6026), YopR (COG6028), YopT (COG6029), YscB (COG6020), YscE (COG6019), YscG (COG6018), YscX (COG6022)
